Histidine biosynthesis in Desulfuromonas soudanensis WTL

Genome GCF_001278055.1 (Thermodesulfobacteriota); 10 of 11 orthologous groups present.

- PrsA, Phosphoribosylpyrophosphate synthetase (COG0462; EC 2.7.6.1): DSOUD_RS13110 (WP_198300317.1, 312 aa)
  D-ribose 5-phosphate + ATP = 5-phospho-alpha-D-ribose 1-diphosphate + AMP + H(+)
- HisG, ATP phosphoribosyltransferase (COG0040; EC 2.4.2.17): DSOUD_RS15665 (WP_053551891.1, 220 aa)
  1-(5-phospho-beta-D-ribosyl)-ATP + diphosphate = 5-phospho-alpha-D-ribose 1-diphosphate + ATP
- HisI2, Phosphoribosyl-ATP pyrophosphohydrolase (COG0140; EC 3.6.1.31): DSOUD_RS15635 (WP_053552421.1, 230 aa)
  1-(5-phospho-beta-D-ribosyl)-ATP + H2O = 1-(5-phospho-beta-D-ribosyl)-5'-AMP + diphosphate + H(+)
- HisI1, Phosphoribosyl-AMP cyclohydrolase (COG0139; EC 3.5.4.19): DSOUD_RS15635 (WP_053552421.1, 230 aa)
  1-(5-phospho-beta-D-ribosyl)-5'-AMP + H2O = 1-(5-phospho-beta-D-ribosyl)-5-[(5-phospho-beta-D-ribosylamino)methylideneamino]imidazole-4-carboxamide
- HisA, Phosphoribosylformimino-5-aminoimidazole carboxamide ribonucleotide (ProFAR) isomerase (COG0106; EC 5.3.1.16): DSOUD_RS15645 (WP_053551888.1, 245 aa)
  1-(5-phospho-beta-D-ribosyl)-5-[(5-phospho-beta-D-ribosylamino)methylideneamino]imidazole-4-carboxamide = 5-[(5-phospho-1-deoxy-D-ribulos-1-ylimino)methylamino]-1-(5-phospho-beta-D-ribosyl)imidazole-4-carboxamide
- HisF, Imidazole glycerol-phosphate, synthase subunit (COG0107; EC 4.3.2.10): DSOUD_RS15640 (WP_053551887.1, 256 aa)
  5-[(5-phospho-1-deoxy-D-ribulos-1-ylimino)methylamino]-1-(5-phospho-beta-D-ribosyl)imidazole-4-carboxamide + L-glutamine = D-erythro-1-(imidazol-4-yl)glycerol 3-phosphate + 5-amino-1-(5-phospho-beta-D-ribosyl)imidazole-4-carboxamide + L-glutamate + H(+)
- HisH, Imidazole glycerol-phosphate synthase, glutamine amidotransferase subunit (COG0118; EC 4.3.2.10): DSOUD_RS15650 (WP_053551889.1, 207 aa)
  5-[(5-phospho-1-deoxy-D-ribulos-1-ylimino)methylamino]-1-(5-phospho-beta-D-ribosyl)imidazole-4-carboxamide + L-glutamine = D-erythro-1-(imidazol-4-yl)glycerol 3-phosphate + 5-amino-1-(5-phospho-beta-D-ribosyl)imidazole-4-carboxamide + L-glutamate + H(+)
- HisB2, Imidazole glycerol-phosphate dehydratase (COG0131; EC 4.2.1.19): DSOUD_RS15655 (WP_053551890.1, 195 aa)
  D-erythro-1-(imidazol-4-yl)glycerol 3-phosphate = 3-(imidazol-4-yl)-2-oxopropyl phosphate + H2O
- HIS2, Histidinol phosphatase, PHP family (COG1387; EC 3.1.3.15): DSOUD_RS02495 (WP_053549520.1, 240 aa), DSOUD_RS07960 (WP_053550509.1, 216 aa)
  L-histidinol phosphate + H2O = L-histidinol + phosphate
- HisD, Histidinol dehydrogenase (COG0141; EC 1.1.1.23): DSOUD_RS15660 (WP_096335452.1, 430 aa)
  L-histidinol + 2 NAD(+) + H2O = L-histidine + 2 NADH + 3 H(+)
Not found in this genome: HisB1/GmhB (COG0241)
